Regulon: LOC104805146 targets
Species: Tarenaya hassleriana
Database: PlantRegMap
Product: uncharacterized LOC104805146
Method: promoter scan with the factor's binding motif, no further support

Genes with the motif in their promoter (845):
LOC104802752, LOC104811602, LOC104813998, TRNAV-CAC, LOC104816480, LOC104806034, LOC104826736, LOC104827729, LOC104810660, LOC104813080, LOC104827140, LOC104825507, LOC104806521, LOC104819128, LOC104813756, LOC104817933, LOC104798496, LOC104806799, LOC104803327, LOC104800250, LOC104800445, LOC104827578, LOC104827057, LOC104801159, LOC104818614,
LOC104807039, LOC104799580, LOC104813910, LOC104804068, LOC104811607, LOC104824994, LOC104823003, LOC104814532, LOC104811044, LOC104815427, LOC104818484, LOC104807819, LOC104802079, LOC104803421, LOC104819109, LOC104811972, LOC104803850, LOC104812431, LOC104818482, LOC104799331, LOC104800740, LOC104807459, LOC104799942, LOC104806620, LOC104816254,
LOC104799012, LOC104824393, LOC104800909, LOC104804554, LOC104809526, LOC104815463, LOC104819691, LOC104806562, LOC104801735, LOC104821955, LOC104801394, LOC104827007, LOC104807741, LOC104818408, LOC104827331, LOC104815262, LOC104812804, LOC104799129, LOC104807837, LOC104800770, LOC104825342, LOC104812761, LOC104806340, LOC104817607, LOC104806560,
LOC104800043, LOC104825138, LOC104824249, LOC104825532, LOC104803098, LOC104801231, LOC104801532, LOC104800696, LOC104823880, LOC104818417, LOC104822255, LOC104811126, LOC104801749, LOC104798508, LOC104807957, LOC104823319, LOC104826507, LOC104804144, LOC104816950, LOC104826137, LOC104816291, LOC104818221, LOC104812454, LOC104822117, LOC104821081,
LOC104800816, LOC104808155, LOC104806819, LOC104805140, LOC104807628, LOC104811923, LOC104809579, LOC104820924, LOC104805264, LOC104815026, LOC104806443, LOC104805600, LOC104814632, LOC104803982, LOC104807679, LOC104819031, LOC104801576, LOC104825425, LOC104804526, LOC104819849, LOC104801200, LOC104806822, LOC104806137, LOC104814505, LOC104804832,
LOC104827047, LOC104825729, LOC104819213, LOC104825979, LOC104813669, LOC104817483, LOC104814528, LOC104807549, LOC104826685, LOC104812872, LOC104819127, LOC104813257, LOC104807892, LOC104804965, LOC104823691, LOC104825038, LOC104805280, LOC104804876, LOC104822846, LOC104805538, LOC104808793, LOC104802792, LOC104827683, LOC104800105, LOC104826480,
LOC104804864, LOC104809411, LOC104819343, LOC104803006, LOC104805981, LOC104818149, LOC104815249, LOC104824007, LOC104819417, LOC104816494, LOC104824400, LOC104822779, LOC104825797, LOC104802544, LOC104798954, LOC104810581, LOC104821719, LOC104807363, LOC104824423, LOC104813949, LOC104826586, LOC104826865, LOC104801627, LOC104815724, LOC104823938,
LOC104804732, LOC104814159, LOC104826648, LOC104800649, LOC104826383, LOC104813421, LOC104806229, LOC104806851, LOC104825944, LOC104813328, LOC104814961, LOC104800059, LOC104824976, LOC104801888, TRNAM-CAU, LOC104813459, LOC104805103, LOC104806354, LOC104816274, LOC104813429, LOC104809986, LOC104824748, LOC104803422, LOC104808321, LOC104824520,
LOC104814483, LOC104816403, LOC104814638, LOC104817673, LOC104807945, LOC104810181, LOC104818831, LOC104811558, LOC104801136, LOC104820012, LOC104810535, LOC104800894, LOC104811254, LOC104812467, LOC104816881, LOC104808074, LOC104815853, LOC104815537, LOC104812505, LOC104801115, LOC104817726, LOC104800836, LOC104804342, LOC104808391, LOC104807977,
LOC104802172, LOC104803244, LOC104818073, LOC104814527, LOC104805548, LOC104802127, LOC104812826, LOC104816576, LOC104817303, LOC104825861, LOC104825932, LOC104820279, LOC104820728, LOC104800134, LOC104798741, LOC104815177, LOC104800954, LOC104818946, LOC104820975, LOC104825338, LOC104814581, LOC104814601, LOC104809224, LOC104823070, LOC104813349,
TRNAA-CGC, LOC104800651, LOC104818124, LOC104820433, LOC104819089, LOC104819360, LOC104820260, LOC104809612, LOC104811778, TRNAK-CUU, LOC104823562, LOC104810706, LOC104807193, LOC104817403, LOC104809812, LOC104810158, LOC104827597, LOC104815213, LOC104816353, LOC104802276, LOC104807798, LOC104817525, LOC104799383, LOC104825873, LOC104818315,
LOC104823797, LOC104804071, LOC104801132, LOC104818696, LOC104824392, LOC104827325, LOC104811919, TRNAA-AGC, LOC104807287, LOC104819774, LOC104802670, LOC104811517, LOC104814835, LOC104822839, LOC104827221, LOC104803599, LOC104805565, LOC104818075, LOC104816825, LOC104824009, LOC104827095, LOC104809025, LOC104821771, LOC104803963, LOC104810156,
LOC104818989, LOC104805635, LOC104822989, LOC104802180, LOC104817374, TRNAP-AGG, LOC104800414, LOC104825893, LOC104810838, LOC104818741, LOC104819818, LOC104825438, LOC104810821, LOC104809120, LOC104800940, LOC104812282, LOC104818399, LOC104810470, LOC104799394, LOC104824971, LOC104819419, LOC104813289, LOC104819390, LOC104813637, LOC104803086,
LOC104827710, LOC104825096, LOC104800371, LOC104826199, LOC104824128, LOC104813465, LOC104805852, LOC104803417, LOC104805508, LOC104808560, LOC104820466, LOC104819942, LOC104814917, LOC104821046, LOC104826309, LOC104815486, LOC104813350, LOC104813092, LOC104819221, LOC104815792, LOC104826917, LOC104810102, LOC104804220, LOC104817847, LOC104810039,
LOC104818328, LOC104810725, LOC104801690, LOC104800093, LOC104811284, LOC104825492, LOC104809437, LOC104825131, LOC104810658, LOC104821067, LOC104813443, LOC104818640, LOC104799015, LOC104807723, LOC104818786, LOC104824312, TRNAL-CAG, LOC104826362, LOC104826870, LOC104810155, LOC104805281, LOC104818366, LOC104812110, LOC104820377, LOC104825528,
LOC104823215, LOC104824491, LOC104802040, TRNAT-CGU, LOC104815397, LOC104818111, LOC104820404, LOC104810682, LOC104813018, LOC104816003, LOC104807316, LOC104808241, LOC104808024, LOC104807566, LOC104811528, LOC104811587, LOC104798783, LOC104800318, LOC104827048, LOC104810185, LOC104809286, LOC104814216, LOC104812871, LOC104825855, LOC104806793,
LOC104802014, LOC104804137, LOC104826374, LOC104819729, LOC104816945, LOC104817288, LOC104807955, LOC104799266, LOC104809996, LOC104814805, LOC104810302, LOC104827476, LOC104808437, LOC104818349, LOC104827582, LOC104824995, LOC104799095, LOC104802158, LOC104819537, LOC104827071, LOC104803581, LOC104809636, LOC104826957, LOC104801166, LOC104816414,
LOC104798424, LOC104822441, LOC104816629, LOC104811896, LOC104821954, LOC104820672, LOC104816018, LOC104825574, LOC104798338, LOC104800474, LOC104813763, LOC104816151, LOC104820275, LOC104804161, LOC104827759, LOC104815752, LOC104820028, LOC104799839, LOC104804581, LOC104809113, LOC104824030, LOC104819326, LOC104809719, LOC104823322, LOC104824142,
LOC104806349, LOC104813835, LOC104810951, LOC104819342, LOC104802454, LOC104816803, LOC104803608, LOC104800516, LOC104822610, LOC104827422, LOC104801112, LOC104800216, LOC104822597, LOC104810575, LOC104800408, LOC104809074, LOC104825173, LOC104817305, LOC104811379, LOC104807029, LOC104809279, LOC104809228, LOC104799693, LOC104804038, LOC104820954,
LOC104812928, LOC104811772, LOC104808226, LOC104825983, LOC104816837, LOC104807933, LOC104798740, LOC104826497, LOC104808077, LOC104820373, LOC104825546, LOC104813147, LOC104817243, LOC104823112, LOC104799483, LOC104822806, LOC104815349, LOC104826224, LOC104814697, LOC104825581, LOC104804409, LOC104819745, LOC104826226, LOC104807496, LOC104802520,
LOC104798991, LOC104806727, LOC104819211, LOC104814526, LOC104811362, LOC104806707, LOC104801165, LOC104799971, LOC104824241, LOC104818815, LOC104807498, LOC104812262, LOC104824712, LOC104807034, LOC104806672, LOC104813357, LOC104826841, LOC104826985, LOC104818612, LOC104806140, LOC104800470, LOC104826561, LOC104824457, LOC104807433, LOC104820057,
LOC104826263, LOC104821566, LOC104826227, LOC104819149, LOC104812364, LOC104798456, LOC104807294, LOC104826302, LOC104825803, LOC104827209, LOC104811413, LOC104814386, LOC104812111, LOC104799977, LOC104802241, LOC104810984, LOC104802563, LOC104821832, LOC104802633, LOC104799164, LOC104824497, LOC104812961, LOC104825984, LOC104799032, LOC104812366,
LOC104815265, LOC104822676, LOC104805212, LOC104800131, LOC104809869, LOC104825322, LOC104821126, LOC104806135, LOC104807764, LOC104810765, LOC104807770, LOC104824229, LOC104818421, LOC104823579, LOC104807064, LOC104819357, LOC104813978, LOC104815368, LOC104798371, LOC104810032, LOC104825206, LOC104801403, LOC104816541, LOC104820683, LOC104801786,
LOC104801689, LOC104810140, LOC104802755, LOC104809988, LOC104827453, LOC104821169, LOC104812116, LOC104813476, LOC104812463, LOC104816209, LOC104823415, LOC104802595, LOC104814469, LOC104798960, LOC104816447, LOC104808512, LOC104825916, LOC104799225, LOC104819301, LOC104815589, LOC104804890, LOC104804098, LOC104805937, LOC104808667, LOC104827121,
LOC104821033, LOC104818409, LOC104814740, LOC104818083, LOC104803762, LOC104822675, LOC104805651, LOC104811595, LOC104807612, LOC104800827, LOC104822466, LOC104815664, LOC104815040, LOC104811603, LOC104802747, LOC104799211, LOC104807587, LOC104815668, LOC104814133, LOC104825465, LOC104809264, LOC104822072, LOC104816611, LOC104821655, LOC104817596,
LOC104799459, LOC104826889, LOC104822728, LOC104826527, LOC104801503, LOC104799847, LOC104824814, LOC104817223, LOC104818654, LOC104801977, LOC104802353, LOC104810388, LOC104802164, LOC104798682, LOC104826160, LOC104827311, LOC104800201, LOC104813947, LOC104826727, LOC104820682, LOC104805112, LOC104824157, LOC104802169, LOC104827295, LOC104815285,
LOC104822717, LOC104820019, LOC104798953, LOC104812600, LOC104804562, LOC104827058, LOC104818927, LOC104818715, LOC104809115, LOC104813185, LOC104827037, LOC104817493, LOC104802510, LOC104819486, LOC104806775, LOC104813546, LOC104814399, LOC104802402, LOC104822488, LOC104806128, LOC104814203, LOC104800098, LOC104826504, LOC104804046, LOC104822112,
LOC104820182, LOC104808134, LOC104810508, LOC104798484, LOC104809847, LOC104819726, LOC104823160, LOC104799848, LOC104826706, LOC104825741, LOC104826094, LOC104803085, LOC104798777, LOC104813342, LOC104823323, LOC104806877, LOC104810325, LOC104799460, LOC104798592, LOC104805733, LOC104811619, LOC104800586, LOC104805726, LOC104811705, LOC104813420,
LOC104800767, LOC104805158, LOC104812959, LOC104814558, LOC104826159, LOC104800798, LOC104807904, LOC104805256, LOC104808492, LOC104821084, LOC104800031, LOC104807653, LOC104804065, LOC104821337, LOC104811578, LOC104804039, LOC104806756, LOC104804853, LOC104812379, LOC104824596, LOC104821157, LOC104819654, LOC104806092, LOC104814003, LOC104807322,
LOC104804081, LOC104807654, LOC104805377, LOC104820152, LOC104824269, LOC104825207, LOC104821496, LOC104799833, LOC104818327, LOC104810910, LOC104818311, LOC104817440, LOC104823656, LOC104811253, LOC104803891, LOC104825319, LOC104817363, LOC104818199, LOC104825324, LOC104822886, LOC104814013, LOC104812612, LOC104821470, LOC104806647, LOC104824238,
LOC104799836, LOC104801138, LOC104806648, LOC104824147, LOC104817693, LOC104823099, LOC104816535, LOC104827503, LOC104813755, LOC104823592, LOC104824536, LOC104811203, LOC104806267, LOC104809112, LOC104826867, LOC104812060, LOC104827592, LOC104826716, LOC104814079, LOC104821772, LOC104806557, LOC104812305, LOC104800472, LOC104805807, LOC104799456,
LOC104810263, LOC104808580, LOC104816619, LOC104807447, LOC104821960, LOC104811527, LOC104822930, LOC104827056, LOC104814145, LOC104827099, LOC104803403, LOC104810128, LOC104826498, LOC104817839, LOC104827741, LOC104823660, LOC104815084, LOC104817481, LOC104826552, LOC104816953, LOC104805007, LOC104800383, LOC104813076, LOC104813814, LOC104825211,
LOC104822752, LOC104826921, LOC104807802, LOC104826956, LOC104813673, LOC104800132, LOC104801561, LOC104826134, LOC104826486, LOC104801473, LOC104826330, LOC104825955, LOC104808889, LOC104806995, LOC104815170, LOC104817364, LOC104807116, LOC104818712, LOC104823539, LOC104801263, LOC104808217, LOC104822061, LOC104820029, LOC104804587, LOC104818181,
LOC104827486, LOC104826321, LOC104815492, LOC104817766, LOC104814451, LOC104821259, LOC104810781, LOC104825968, LOC104814161, LOC104823458, LOC104818413, LOC104821561, LOC104808924, LOC104808825, LOC104817285, LOC104815473, LOC104803335, LOC104813125, LOC104808188, LOC104809305
